# Multi-process regulation > circadian clock system > morning element regulation

Organism: Petunia axillaris
Source: MapMan bin assignment (PLAZA 5.0)

Multi-process regulation > circadian clock system > morning element regulation > activation factor (LWD) (1):
Peaxi162Scf00827g00032

Multi-process regulation > circadian clock system > morning element regulation > activation factor (TCP20) (2):
Peaxi162Scf00128g01526, Peaxi162Scf00420g00064

Multi-process regulation > circadian clock system > morning element regulation > repression factor (CHE) (1):
Peaxi162Scf00021g00213

Multi-process regulation > circadian clock system > morning element regulation > repression factor (TZP) (1):
Peaxi162Scf00813g00016

Identifier: 27.1.5
Parent bin: Multi-process regulation > circadian clock system
Child terms with annotated genes: Multi-process regulation > circadian clock system > morning element regulation > activation factor (LWD) (1); Multi-process regulation > circadian clock system > morning element regulation > activation factor (TCP20) (2); Multi-process regulation > circadian clock system > morning element regulation > repression factor (CHE) (1); Multi-process regulation > circadian clock system > morning element regulation > repression factor (TZP) (1)
